XMP biosynthesis via salvage pathway in Bradyrhizobium australiense

Class: Purine metabolism. Proteins placed by automatic annotation (unreviewed entries).

Sub-pathway: XMP from xanthine
Step 1 of 1: xanthine phosphoribosyltransferase (EC 2.4.2.22); hypoxanthine phosphoribosyltransferase (EC 2.4.2.8). Genes: gpt (HCN58_04570, A0A7Y4GP41)
  XMP + diphosphate = xanthine + 5-phospho-alpha-D-ribose 1-diphosphate [RHEA:10800]
  GMP + diphosphate = guanine + 5-phospho-alpha-D-ribose 1-diphosphate [RHEA:25424]
  IMP + diphosphate = hypoxanthine + 5-phospho-alpha-D-ribose 1-diphosphate [RHEA:17973]
